# Vesicle trafficking > endomembrane trafficking > ESCRT (Endosomal Sorting Complex Required for Transport) complexes > ESCRT-III complex > VPS32/SNF7 component

Organism: Arabidopsis thaliana
Source: MapMan bin assignment (Mercator4 X4, Ensembl Plants 39)

Genes assigned to this bin (2):
- SNF7.2 (SNF7 family protein)
- SNF7.1 (SNF7 family protein)

Identifier: 22.6.4.3.2
Parent bin: Vesicle trafficking > endomembrane trafficking > ESCRT (Endosomal Sorting Complex Required for Transport) complexes > ESCRT-III complex
